# Fructose and mannose metabolism - Microcella daejeonensis
KEGG pathway mdb00051
Organism: Microcella daejeonensis (Prokaryotes > Bacteria > Actinomycetota > Microcella)
Projected from a reference pathway through KEGG orthologs, so not all of it need apply to this organism.
Class: Metabolism > Carbohydrate metabolism

GDP-Man biosynthesis, Fru-6P => GDP-Man (module M01000, complete in this genome)
1) D-Fructose 6-phosphate <=> D-Mannose 6-phosphate. D-Mannose 6-phosphate <=> D-Fructose 6-phosphate (R00772, EC 5.3.1.8). Catalysed by mannose-6-phosphate isomerase: manA (OVN18_02240).
2) D-Mannose 6-phosphate <=> D-Mannose 1-phosphate (R01818, EC 5.4.2.8). Catalysed by phosphomannomutase: OVN18_02200, OVN18_02490.
3) D-Mannose 1-phosphate => GDP-mannose. GTP + D-Mannose 1-phosphate <=> Diphosphate + GDP-mannose (R00885, EC 2.7.7.13). Catalysed by mannose-1-phosphate guanylyltransferase: OVN18_02555.

Further reactions
D-Fructose => D-Fructose 6-phosphate. ATP + D-Fructose <=> ADP + D-Fructose 6-phosphate (R00760, EC 2.7.1.4). Catalysed by fructokinase: OVN18_10715.
D-Fructose 6-phosphate => D-Fructose 1,6-bisphosphate. ATP + D-Fructose 6-phosphate <=> ADP + D-Fructose 1,6-bisphosphate (R00756, EC 2.7.1.11). Catalysed by 6-phosphofructokinase 2: OVN18_05655; ATP-dependent phosphofructokinase / diphosphate-dependent phosphofructokinase: OVN18_05235.
D-Fructose 1,6-bisphosphate => D-Fructose 6-phosphate. D-Fructose 1,6-bisphosphate + H2O <=> D-Fructose 6-phosphate + Orthophosphate (R00762, EC 3.1.3.11). Catalysed by fructose-1,6-bisphosphatase II: glpX (OVN18_08405).
D-Fructose 6-phosphate <=> D-Fructose 1,6-bisphosphate. Diphosphate + D-Fructose 6-phosphate <=> Orthophosphate + D-Fructose 1,6-bisphosphate (R00764, EC 2.7.1.90). Catalysed by ATP-dependent phosphofructokinase / diphosphate-dependent phosphofructokinase: OVN18_05235.
D-Fructose 1,6-bisphosphate <=> D-Glyceraldehyde 3-phosphate. D-Fructose 1,6-bisphosphate <=> Glycerone phosphate + D-Glyceraldehyde 3-phosphate (R01068, EC 4.1.2.13). Catalysed by fructose-bisphosphate aldolase, class II: fbaA (OVN18_08380).
D-Glyceraldehyde 3-phosphate <=> Glycerone phosphate (R01015, EC 5.3.1.1). Catalysed by triosephosphate isomerase (TIM): tpiA (OVN18_11975).
D-Fructose 1-phosphate <=> Glycerone phosphate + D-Glyceraldehyde (R02568, EC 4.1.2.13). Catalysed by fructose-bisphosphate aldolase, class II: fbaA.
D-Fructose 1-phosphate => D-Fructose 1,6-bisphosphate. ATP + D-Fructose 1-phosphate <=> ADP + D-Fructose 1,6-bisphosphate (R13203, EC 2.7.1.56). Catalysed by 1-phosphofructokinase: OVN18_02920.
D-Fructose => D-Fructose 1-phosphate. Protein N(pi)-phospho-L-histidine + D-Fructose <=> Protein histidine + D-Fructose 1-phosphate (R03232, EC 2.7.1.202). Catalysed by fructose PTS system EIIBC or EIIC component: OVN18_02915.
L-Rhamnose <=> L-Rhamnulose (R02437, EC 5.3.1.14). Catalysed by L-rhamnose isomerase / sugar isomerase: rhaI (OVN18_05525).
L-Rhamnulose => L-Rhamnulose 1-phosphate. ATP + L-Rhamnulose <=> ADP + L-Rhamnulose 1-phosphate (R03014, EC 2.7.1.5). Catalysed by rhamnulokinase: OVN18_05535.
alpha-D-Glucose <=> D-Fructose (R00878, EC 5.3.1.5). Catalysed by xylose isomerase: xylA (OVN18_05630).
D-Sorbitol => alpha-D-Glucose. D-Sorbitol + Oxygen <=> alpha-D-Glucose + Hydrogen peroxide (R11620, EC 1.1.3.41). Catalysed by alditol oxidase: OVN18_03055.
D-Allose 6-phosphate <=> D-Allulose 6-phosphate (R09030, EC 5.3.1.6). Catalysed by ribose 5-phosphate isomerase B: OVN18_09975.
L-Fucose => L-Fucono-1,5-lactone. L-Fucose + NAD+ <=> L-Fucono-1,5-lactone + NADH + H+ (R08926, EC 1.1.1.122). Catalysed by D-threo-aldose 1-dehydrogenase: OVN18_05540.
D-Mannitol 1-phosphate <=> D-Fructose 6-phosphate. D-Mannitol 1-phosphate + NAD+ <=> D-Fructose 6-phosphate + NADH + H+ (R00758, EC 1.1.1.17). Catalysed by mannitol-1-phosphate 5-dehydrogenase: OVN18_07800.
Mannitol => D-Mannitol 1-phosphate. Protein N(pi)-phospho-L-histidine + Mannitol <=> Protein histidine + D-Mannitol 1-phosphate (R02704, EC 2.7.1.197). Catalysed by mannitol PTS system EIIA component: OVN18_07795; mannitol PTS system EIICBA or EIICB component: OVN18_07790.

Modules complete in this genome
GDP-Man biosynthesis, Fru-6P => GDP-Man (M01000)
